One subsystem of AGORA2 Streptococcus sp I G2, a genome-scale metabolic model of Streptococcus sp I G2, version 2.01: 24 reactions and 16 genes.

1. Carbamoyl-Phosphate Synthase (Glutamine-Hydrolysing), EC 6.3.5.5
   2 ATP + L-glutamine + H2O + Bicarbonate -> 2 ADP + Carbamoyl phosphate + L-glutamate + 2 H+ + phosphate  (cytosol)
   Genes: 1156431.4.peg.552 and 1156431.4.peg.551
   Rhea 18636; KEGG R00575; MetaNetX MNXR96485

2. aspartate carbamoyltransferase, EC 2.1.3.2
   L-aspartate + Carbamoyl phosphate -> N-Carbamoyl-L-aspartate + H+ + phosphate  (cytosol)
   Genes: 1156431.4.peg.553
   Rhea 20016; KEGG R01397; MetaNetX MNXR96080

3. Dihydroorotase, EC 3.5.2.3
   (S)-dihydroorotate + H2O <-> N-Carbamoyl-L-aspartate + H+  (cytosol)
   Genes: 1156431.4.peg.399
   Rhea 24299; KEGG R01993; MetaNetX MNXR97428

4. CTP Synthase (Glutamine), EC 6.3.4.2
   ATP + L-glutamine + H2O + UTP -> ADP + CTP + L-glutamate + 2 H+ + phosphate  (cytosol)
   Rhea 26429; KEGG R00573; MetaNetX MNXR96945

5. dihydoorotic acid dehydrogenase (quinone8), EC 1.3.5.2
   (S)-dihydroorotate + Ubiquinone-8 -> Orotate + Ubiquinol-8  (cytosol)
   Genes: 1156431.4.peg.391 and (1156431.4.peg.392 or 1156431.4.peg.1118)
   MetaNetX MNXR68704

6. Orotidine-5-phosphate pyrophosphate phosphoribosyltransferase, EC 2.4.2.10
   Orotate + 5-Phospho-alpha-D-ribose 1-diphosphate -> Orotidine 5-phosphate + Diphosphate  (cytosol)
   Genes: 1156431.4.peg.394
   MetaNetX MNXR69599

7. Orotidine-5-Phosphate Decarboxylase, EC 4.1.1.23
   H+ + Orotidine 5-phosphate -> CO2 + UMP  (cytosol)
   Genes: 1156431.4.peg.393
   Rhea 11599; KEGG R00965; MetaNetX MNXR102190

8. dihydroorotic acid (menaquinone-8), EC 1.3.5.2
   (S)-dihydroorotate + Menaquinone 8 -> Menaquinol 8 + Orotate  (cytosol)
   Genes: 1156431.4.peg.391 and (1156431.4.peg.392 or 1156431.4.peg.1118)
   MetaNetX MNXR26702

9. (S)-Dihydroorotateoxygen oxidoreductase, EC 1.3.3.1
   (S)-dihydroorotate + O2 -> Hydrogen peroxide + Orotate  (cytosol)
   Genes: 1156431.4.peg.391 and (1156431.4.peg.392 or 1156431.4.peg.1118)
   MetaNetX MNXR1569

10. Uridine Kinase (ATP:Uridine), EC 2.7.1.213, 2.7.1.48
   ATP + Uridine -> ADP + H+ + UMP  (cytosol)
   Genes: 1156431.4.peg.277
   KEGG R00964; MetaNetX MNXR105162

11. cytidine kinase (dCTP:Cytidine), EC 2.7.1.48
   Cytidine + dCTP -> CMP + dCDP + H+  (cytosol)
   Genes: 1156431.4.peg.277
   MetaNetX MNXR73903

12. cytidine kinase (dUTP:Cytidine), EC 2.7.1.48
   Cytidine + dUTP -> CMP + dUDP + H+  (cytosol)
   Genes: 1156431.4.peg.277
   MetaNetX MNXR73904

13. cytidine kinase (dATP:Cytidine), EC 2.7.1.48
   Cytidine + dATP -> CMP + dADP + H+  (cytosol)
   Genes: 1156431.4.peg.277
   MetaNetX MNXR59265

14. cytidine kinase (dGTP:Cytidine), EC 2.7.1.48
   Cytidine + dGTP -> CMP + dGDP + H+  (cytosol)
   Genes: 1156431.4.peg.277
   MetaNetX MNXR73843

15. cytidine kinase (dTTP:Cytidine), EC 2.7.1.48
   Cytidine + dTTP -> CMP + dTDP + H+  (cytosol)
   Genes: 1156431.4.peg.277
   MetaNetX MNXR73844

16. uridine kinase (GTP:Uridine), EC 2.7.1.48
   GTP + Uridine -> GDP + H+ + UMP  (cytosol)
   Genes: 1156431.4.peg.277
   KEGG R00968; MetaNetX MNXR105163

17. uridine kinase (ITP:Uridine), EC 2.7.1.48
   ITP(3-) + Uridine -> H+ + IDP(3-) + UMP  (cytosol)
   Genes: 1156431.4.peg.277
   KEGG R00970; MetaNetX MNXR105164

18. uridine kinase (UTP:Uridine), EC 2.7.1.48
   Uridine + UTP -> H+ + UDP + UMP  (cytosol)
   Genes: 1156431.4.peg.277
   MetaNetX MNXR73712

19. uridine kinase (dCTP:Uridine), EC 2.7.1.48
   dCTP + Uridine -> dCDP + H+ + UMP  (cytosol)
   Genes: 1156431.4.peg.277
   MetaNetX MNXR73895

20. uridine kinase (dUTP:Uridine), EC 2.7.1.48
   dUTP + Uridine -> dUDP + H+ + UMP  (cytosol)
   Genes: 1156431.4.peg.277
   MetaNetX MNXR73896

21. uridine kinase (dATP:Uridine), EC 2.7.1.48
   dATP + Uridine -> dADP + H+ + UMP  (cytosol)
   Genes: 1156431.4.peg.277
   MetaNetX MNXR59266

22. uridine kinase (dGTP:Uridine), EC 2.7.1.48
   dGTP + Uridine -> dGDP + H+ + UMP  (cytosol)
   Genes: 1156431.4.peg.277
   MetaNetX MNXR73814

23. uridine kinase (dTTP:Uridine), EC 2.7.1.48
   dTTP + Uridine -> dTDP + H+ + UMP  (cytosol)
   Genes: 1156431.4.peg.277
   MetaNetX MNXR73845

24. yUMP synthetase, EC 4.2.1.70
   alpha-D-Ribose 5-phosphate + uracil <-> H2O + Pseudouridine 5-phosphate  (cytosol)
   Genes: (1156431.4.peg.1725 and 1156431.4.peg.255) or ((1156431.4.peg.1169 or 1156431.4.peg.39) and 1156431.4.peg.345 and 1156431.4.peg.969)
   MetaNetX MNXR70083

Subsystem: Pyrimidine synthesis